One subsystem of 54006.4 (emmamglass/ProbioticsAndWomensHealth), a genome-scale metabolic model of Aedoeadaptatus ivorii: 13 reactions and 10 genes.
The model file names no subsystems; reactions are grouped by the subsystem or pathway that their identifiers have in BiGG, VMH, KEGG or MetaCyc, so a group may be only a fragment of its pathway.
The model names genes by KEGG entries, such as piv:NCTC13079_01065. These are probably homologs, not this organism's own genes.

1. Cdp-Me Kinase, EC 2.7.1.148
   4--cytidine5-diphospho-2-C-methyl-D-erythritol + ATP <-> 2-phospho-4--cytidine5-diphospho-2-C-methyl-D-erythritol + ADP + H+  (cytosol)
   Genes: piv:NCTC13079_01065

2. 2-C-methyl-D-erythritol 2,4-cyclodiphosphate synthase, EC 4.6.1.12
   2-C-methyl-D-erythritol2-4-cyclodiphosphate + CMP -> 2-phospho-4--cytidine5-diphospho-2-C-methyl-D-erythritol  (cytosol)
   Genes: piv:NCTC13079_00836

3. (E)-4-hydroxy-3-methylbut-2-en-1-yl-diphosphate:oxidized ferredoxin, EC 1.17.7.1
   2 H+ + 2-C-methyl-D-erythritol2-4-cyclodiphosphate + 2 Reducedferredoxin <-> H2O + 1-Hydroxy-2-methyl-2-butenyl 4-diphosphate + 2 Oxidizedferredoxin  (cytosol)
   Genes: piv:NCTC13079_00797

4. (E)-4-hydroxy-3-methylbut-2-en-1-yl diphosphate reductase, EC 1.17.1.2
   1-Hydroxy-2-methyl-2-butenyl 4-diphosphate + NADH + H+ -> H2O + NAD + DMAPP  (cytosol)
   Genes: piv:NCTC13079_00754

5. Isopentenylpyrophosphate Isomerase, EC 5.3.3.2
   Isopentenyldiphosphate <-> DMAPP  (cytosol)
   Genes: piv:NCTC13079_01562 or piv:NCTC13079_01203

6. (2E,6E)-farnesyl diphosphate synthetase, EC 2.5.1.1
   Isopentenyldiphosphate + DMAPP -> PPi + H+ + Geranyldiphosphate  (cytosol)
   Genes: piv:NCTC13079_00740

7. (2E,6E)-farnesyl diphosphate synthase, EC 2.5.1.10
   Geranyldiphosphate + Isopentenyldiphosphate -> PPi + H+ + Farnesyldiphosphate  (cytosol)
   Genes: piv:NCTC13079_00740

8. Heppp Synthase, EC 2.5.1.30
   Farnesyldiphosphate + 4 Isopentenyldiphosphate -> all-trans-Heptaprenyl diphosphate + 4 PPi + 4 H+  (cytosol)
   Genes: piv:NCTC13079_00646 or sth:STH903

9. Trans,Trans-Farnesyl-Diphosphate:Isopentenyl-Diphosphate Farnesyltranstransferase, EC 2.5.1.29
   Isopentenyldiphosphate + Farnesyldiphosphate -> Geranylgeranyl diphosphate + PPi + H+  (cytosol)
   Genes: piv:NCTC13079_00740

10. (E)-4-hydroxy-3-methylbut-2-en-1-yl diphosphate reductase, EC 1.17.1.2
   NADPH + H+ + 1-Hydroxy-2-methyl-2-butenyl 4-diphosphate -> H2O + NADP + Isopentenyldiphosphate  (cytosol)
   Genes: piv:NCTC13079_00754

11. Di-Trans,Poly-Cis-Decaprenyl-Diphosphate:Isopentenyl-Diphosphate, EC 2.5.1.31
   trans,trans,cis-Geranylgeranyl diphosphate + 7 Isopentenyldiphosphate -> 7 PPi + 7 H+ + Bactoprenyl diphosphate  (cytosol)
   Genes: piv:NCTC13079_00794

12. Isopentenyl Phosphate Kinase, EC 2.7.4.-, 2.7.4.26
   Isopentenyl phosphate + ATP + H+ <-> ADP + Isopentenyldiphosphate  (cytosol)

13. (R)-Mevalonate:NADP+ oxidoreductase (CoA acylating), EC 1.1.1.34
   2 NADP + CoA + Mevalonic acid <-> 2 NADPH + 2 H+ + HMG-CoA  (cytosol)

Genes: piv:NCTC13079_01065, piv:NCTC13079_01562, piv:NCTC13079_01203, piv:NCTC13079_00646, sth:STH903, piv:NCTC13079_00794, piv:NCTC13079_00754, piv:NCTC13079_00836, piv:NCTC13079_00797, piv:NCTC13079_00740

Subsystem: Terpenoid backbone biosynthesis